Protein sumoylation in Trichoderma atroviride IMI 206040

Class: Protein modification. Proteins placed by automatic annotation (unreviewed entries).

Other members. Genes: TRIATDRAFT_214582 (G9NKW1), TRIATDRAFT_245230 (G9P0B9), TRIATDRAFT_148461 (G9P764)
